A KEGG organism pathway
Organism: Danaus plexippus (monarch butterfly) (Eukaryotes > Animals > Insects > Lepidoptera)
Derived from the reference map by orthology, which does not show that the pathway is active here.

Reaction sequence 1
1) C22970 => C22971. C22970 + H2O <=> C22971 + Hexadecanoic acid (R13398, EC 3.-.-.-). Catalysed by GPI inositol-deacylase: KGM_209247.
2) C22971 => C22963. C22971 + H2O <=> C22963 + Ethanolamine phosphate (R13399, EC 3.1.-.-). Catalysed by ethanolamine phosphate phosphodiesterase: KGM_203793, KGM_211163.
3) C22963 => C22964. C22963 + H2O <=> C22964 + Unsaturated fatty acid (R13394, EC 3.1.1.-). Catalysed by post-GPI attachment to proteins factor 3: KGM_205932.
4) C22964 => C22965. C22964 + Stearoyl-CoA <=> C22965 + CoA (R13396, EC 2.3.1.-). Catalysed by post-GPI attachment to proteins factor 2: KGM_205614, KGM_205803.

Further reactions
  1-Phosphatidyl-D-myo-inositol => (GlcNAc)1 (Ino-P)1. UDP-N-acetyl-D-glucosamine + 1-Phosphatidyl-D-myo-inositol <=> UDP + G00143 (R05916, EC 2.4.1.198). Catalysed by phosphatidylinositol N-acetylglucosaminyltransferase subunit A: KGM_211907; phosphatidylinositol N-acetylglucosaminyltransferase subunit H: KGM_211300; phosphatidylinositol N-acetylglucosaminyltransferase subunit Q: KGM_204327.
  (GlcNAc)1 (Ino-P)1 => (GlcN)1 (Ino-P)1. G00143 + H2O <=> G00144 + Acetate (R05917, EC 3.5.1.89). Catalysed by N-acetylglucosaminylphosphatidylinositol deacetylase: KGM_206970.
  (GlcN)1 (Ino(acyl)-P)1 => (GlcN)1 (Ino(acyl)-P)1 (Man)1. Dolichyl phosphate D-mannose + G00145 <=> Dolichyl phosphate + G00146 (R05919, EC 2.4.1.-). Catalysed by GPI mannosyltransferase 1 subunit M: KGM_205879.
  (GlcN)1 (Ino(acyl)-P)1 (Man)2 <=> (GlcN)1 (Ino(acyl)-P)1 (Man)2 (EtN)1 (P)1. G13128 + Phosphatidylethanolamine <=> G00148 + 1,2-Diacyl-sn-glycerol (R12351, EC 2.7.-.-). Catalysed by GPI ethanolamine phosphate transferase 1: KGM_203704.
  (GlcN)1 (Ino(acyl)-P)1 (Man)2 (EtN)1 (P)1 => (GlcN)1 (Ino(acyl)-P)1 (Man)3 (EtN)1 (P)1. Dolichyl phosphate D-mannose + G00148 <=> Dolichyl phosphate + G00149 (R05922, EC 2.4.1.-). Catalysed by GPI mannosyltransferase 3: KGM_200524A, KGM_200524B.
  (GlcN)1 (Ino(acyl)-P)1 (Man)3 (EtN)1 (P)1 => (GlcN)1 (Ino(acyl)-P)1 (Man)3 (EtN)2 (P)2. Phosphatidylethanolamine + G00149 <=> 1,2-Diacyl-sn-glycerol + G13044 (R08107, EC 2.7.-.-). Catalysed by GPI ethanolamine phosphate transferase 3 subunit O: KGM_214665.
  (GlcN)1 (Ino(acyl)-P)1 (Man)3 (EtN)2 (P)2 => (GlcN)1 (Ino(acyl)-P)1 (Man)3 (EtN)3 (P)3. Phosphatidylethanolamine + G13044 <=> 1,2-Diacyl-sn-glycerol + G13152 (R12702, EC 2.7.-.-). Catalysed by ethanolamine phosphate transferase 2 subunit G: KGM_211764.
  Dolichyl phosphate D-mannose + (GlcN)1 (Ino(acyl)-P)1 (Man)3 (EtN)1 (P)1 => (GlcN)1 (Ino(acyl)-P)1 (Man)4 (EtN)1 (P)1. Dolichyl phosphate D-mannose + G00149 <=> Dolichyl phosphate + G00140 (R07129, EC 2.4.1.-). Catalysed by GPI mannosyltransferase 4: KGM_215698.
  (GlcN)1 (Ino(acyl)-P)1 (Man)4 (EtN)1 (P)1 + Phosphatidylethanolamine => (GlcN)1 (Ino(acyl)-P)1 (Man)4 (EtN)2 (P)2. Phosphatidylethanolamine + G00140 <=> 1,2-Diacyl-sn-glycerol + G00141 (R05923, EC 2.7.-.-). Catalysed by GPI ethanolamine phosphate transferase 3 subunit O: KGM_214665.
  (GlcN)1 (Ino(acyl)-P)1 (Man)4 (EtN)2 (P)2 + Phosphatidylethanolamine => (GlcN)1 (Ino(acyl)-P)1 (Man)4 (EtN)3 (P)3. Phosphatidylethanolamine + G00141 <=> 1,2-Diacyl-sn-glycerol + G00151 (R05924, EC 2.7.-.-). Catalysed by ethanolamine phosphate transferase 2 subunit G: KGM_211764.
  C22972 => Hexadecanoic acid + C22966. C22972 + H2O <=> C22966 + Hexadecanoic acid (R12687, EC 3.-.-.-). Catalysed by GPI inositol-deacylase: KGM_209247.
  C22966 => C22967. C22966 + H2O <=> C22967 + Unsaturated fatty acid (R13395, EC 3.1.1.-). Catalysed by post-GPI attachment to proteins factor 3: KGM_205932.

Other genes on the map
  KGM_202930: phosphatidylinositol glycan precursor [K05290]
  KGM_207098: GPI transamidase component PIG-S [K05291]
  KGM_201741: GPI transamidase component PIG-T like protein [K05292]

This pathway is Glycosylphosphatidylinositol (GPI)-anchor biosynthesis - Danaus plexippus (monarch butterfly).
KEGG pathway dpl00563
Class: Metabolism > Glycan biosynthesis and metabolism

Modules complete in this genome
  GPI-anchor remodeling (M00983)
